Organism: Avicennia marina
Source: MapMan bin assignment (PLAZA 5.0)

Genes assigned to this bin (1):
- MSTRG.18495

MapMan bin: RNA biosynthesis > organelle machinery > RNA polymerase activities > plastid-encoded RNA polymerase (PEP) complex > regulatory co-factor components > FSD2-interacting component PRDA1
Identifier: 15.6.1.2.3.10
Parent bin: RNA biosynthesis > organelle machinery > RNA polymerase activities > plastid-encoded RNA polymerase (PEP) complex > regulatory co-factor components
